Protein lipoylation via exogenous pathway in Mycoplasma crocodyli MP145

Class: Protein modification. Proteins placed by automatic annotation (unreviewed entries).

Sub-pathway: protein N(6)-(lipoyl)lysine from lipoate
Step 1 of 2: lipoate--protein ligase (EC 6.3.1.20). Genes: MCRO_0763 (D5E6G7)
  L-lysyl-[lipoyl-carrier protein] + (R)-lipoate + ATP = N(6)-[(R)-lipoyl]-L-lysyl-[lipoyl-carrier protein] + AMP + diphosphate + H(+) [RHEA:49288]
